A KEGG organism pathway
Organism: Sphingomonas sediminicola (Prokaryotes > Bacteria > Alphaproteobacteria > Sphingomonas)
Projected from a reference pathway through KEGG orthologs, so not all of it need apply to this organism.

Reactions
* D-Arginine => 5-Guanidino-2-oxopentanoate. D-Arginine + Acceptor + H2O <=> 5-Guanidino-2-oxopentanoate + Ammonia + Reduced acceptor (R11018, EC 1.4.99.6). Catalysed by D-arginine dehydrogenase: H9L14_08410.
* L-Aspartate <=> D-Aspartate (R00491, EC 5.1.1.13). Catalysed by aspartate racemase: H9L14_08370, H9L14_05085.
* D-Glutamine => D-Glutamate. D-Glutamine + H2O <=> D-Glutamate + Ammonia (R01579, EC 3.5.1.2). Catalysed by phosphoribosylformylglycinamidine synthase subunit PurQ / glutaminase: purQ (H9L14_14705).
* D-Glutamate => N-Acetyl-D-glutamate. D-Glutamate + Acetyl-CoA <=> N-Acetyl-D-glutamate + CoA (R13096, EC 2.3.1.-). Catalysed by D-glutamate N-acetyltransferase: H9L14_07775.
* L-Glutamate <=> D-Glutamate (R00260, EC 5.1.1.3). Catalysed by glutamate racemase: H9L14_07655.
* LL-2,6-Diaminoheptanedioate <=> meso-2,6-Diaminoheptanedioate (R02735, EC 5.1.1.7). Catalysed by diaminopimelate epimerase: H9L14_06955.
* meso-2,6-Diaminoheptanedioate => L-Lysine. meso-2,6-Diaminoheptanedioate <=> L-Lysine + CO2 (R00451, EC 4.1.1.20). Catalysed by diaminopimelate decarboxylase: H9L14_05395.

Name of this pathway: D-Amino acid metabolism - Sphingomonas sediminicola
KEGG pathway ssed00470
Class: Metabolism > Metabolism of other amino acids
